Protein homeostasis > ubiquitin-proteasome system > membrane-associated protein degradation > ER-associated protein degradation (ERAD) > substrate processing > deubiquinating protease (OTU1)
Arabidopsis thaliana, MapMan bin assignment (PLAZA 5.0)

Identifier: 19.2.4.2.3.3
Parent bin: Protein homeostasis > ubiquitin-proteasome system > membrane-associated protein degradation > ER-associated protein degradation (ERAD) > substrate processing

Genes assigned to this bin (1):
- AT1G28120 (ubiquitin thioesterase otubain-like protein)
